# Polyketide sugar unit biosynthesis - Francisella philomiragia GA01-2794
KEGG pathway fpz00523
Organism: Francisella philomiragia GA01-2794 (Prokaryotes > Bacteria > other Gammaproteobacteria > Francisella)
Genes are placed on KEGG's reference pathway by orthology. The organism may not use every step.
Class: Metabolism > Metabolism of terpenoids and polyketides

dTDP-L-Rha biosynthesis, Glc-1P => dTDP-L-Rha (module M00793, complete in this genome)
1. D-Glucose 1-phosphate => dTDP-glucose. dTTP + D-Glucose 1-phosphate <=> Diphosphate + dTDP-glucose (R02328, EC 2.7.7.24). Catalysed by glucose-1-phosphate thymidylyltransferase: rfbA (LA55_1660).
2. dTDP-glucose => dTDP-4-oxo-6-deoxy-D-glucose. dTDP-glucose <=> dTDP-4-oxo-6-deoxy-D-glucose + H2O (R06513, EC 4.2.1.46). Catalysed by dTDP-glucose 4,6-dehydratase: rfbB (LA55_1633), rfbB (LA55_1657).
3. dTDP-4-oxo-6-deoxy-D-glucose <=> dTDP-4-dehydro-beta-L-rhamnose (R06514, EC 5.1.3.13). Catalysed by dTDP-4-dehydrorhamnose 3,5-epimerase: rfbC (LA55_1659).
4. dTDP-4-dehydro-beta-L-rhamnose => dTDP-L-rhamnose. dTDP-L-rhamnose + NADP+ <=> dTDP-4-dehydro-beta-L-rhamnose + NADPH + H+ (R02777, EC 1.1.1.133). Catalysed by dTDP-4-dehydrorhamnose reductase: rfbD (LA55_1658).

Modules complete in this genome
* dTDP-L-Rha biosynthesis, Glc-1P => dTDP-L-Rha (M00793)
